Pathway: Citrate cycle (TCA cycle) - Cryptobacterium curtum
KEGG pathway ccu00020
Organism: Cryptobacterium curtum (Prokaryotes > Bacteria > Actinomycetota > Cryptobacterium)
Derived from the reference map by orthology, which does not show that the pathway is active here.
Class: Metabolism > Carbohydrate metabolism

The citrate cycle (TCA cycle, Krebs cycle) is an important aerobic pathway for the final steps of the oxidation of carbohydrates and fatty acids. The cycle starts with acetyl-CoA, the activated form of acetate, derived from glycolysis and pyruvate oxidation for carbohydrates and from beta oxidation of fatty acids. The two-carbon acetyl group in acetyl-CoA is transferred to the four-carbon compound of oxaloacetate to form the six-carbon compound of citrate. In a series of reactions two carbons in citrate are oxidized to CO2 and the reaction pathway supplies NADH for use in the oxidative phosphorylation and other metabolic processes. The pathway also supplies important precursor metabolites including 2-oxoglutarate. At the end of the cycle the remaining four-carbon part is transformed back to oxaloacetate. According to the genome sequence data, many organisms seem to lack genes for the full cycle, but contain genes for specific segments.

Citrate cycle, first carbon oxidation, oxaloacetate => 2-oxoglutarate (module M00010, complete in this genome)
1) Oxaloacetate + Acetyl-CoA <=> Citrate. Citrate + CoA <=> Acetyl-CoA + H2O + Oxaloacetate (R00351, EC 2.3.3.5). Catalysed by 2-methylcitrate synthase: Ccur_12790.
2) Citrate <=> Isocitrate. Citrate <=> cis-Aconitate + H2O (R01325, EC 4.2.1.3). Catalysed by aconitate hydratase A / 2-methylisocitrate dehydratase: Ccur_02390. Then: Isocitrate <=> cis-Aconitate + H2O (R01900, EC 4.2.1.3). Catalysed by aconitate hydratase A / 2-methylisocitrate dehydratase: Ccur_02390. Alternatively: Citrate <=> Isocitrate (R01324, EC 4.2.1.3). Catalysed by aconitate hydratase A / 2-methylisocitrate dehydratase: Ccur_02390.
3) Isocitrate <=> 2-Oxoglutarate. Isocitrate + NAD+ <=> 2-Oxoglutarate + CO2 + NADH + H+ (R00709, EC 1.1.1.41). Catalysed by isocitrate dehydrogenase (NAD+): Ccur_02380.

Citrate cycle (TCA cycle, Krebs cycle) (module M00009, partly present)
1) Acetyl-CoA + Oxaloacetate <=> Citrate. Reaction R00351 (Ccur_12790), as in step 1 of module M00010.
2) Citrate <=> Isocitrate. Reaction R01325 (Ccur_02390), as in step 2 of module M00010. Then: Reaction R01900 (Ccur_02390), as in step 2 of module M00010. Alternatively: Reaction R01324 (Ccur_02390), as in step 2 of module M00010.
3) Isocitrate <=> 2-Oxoglutarate. Reaction R00709 (Ccur_02380), as in step 3 of module M00010.
4) 2-Oxoglutarate + Enzyme N6-(lipoyl)lysine => [Dihydrolipoyllysine-residue succinyltransferase] S-succinyldihydrolipoyllysine. Reaction R00621 then R03316 or R01700. No gene is listed for this step.
5) [Dihydrolipoyllysine-residue succinyltransferase] S-succinyldihydrolipoyllysine <=> Succinyl-CoA + Enzyme N6-(dihydrolipoyl)lysine. Reaction R02570. No gene is listed for this step.
6) Enzyme N6-(dihydrolipoyl)lysine <=> Enzyme N6-(lipoyl)lysine. Reaction R07618. No gene is listed for this step.
- Alternative to steps 4-5: 2-Oxoglutarate <=> Succinyl-CoA. 2 Reduced ferredoxin + Succinyl-CoA + CO2 + 2 H+ <=> 2 Oxidized ferredoxin + 2-Oxoglutarate + CoA (R01197, EC 1.2.7.11, 1.2.7.3). Catalysed by 2-oxoglutarate/2-oxoacid ferredoxin oxidoreductase subunit alpha: Ccur_07900; 2-oxoglutarate/2-oxoacid ferredoxin oxidoreductase subunit beta: Ccur_07890; 2-oxoglutarate ferredoxin oxidoreductase subunit delta: Ccur_07910; 2-oxoglutarate ferredoxin oxidoreductase subunit gamma: Ccur_07880.
7) Succinyl-CoA <=> Succinate. Reaction R00405 or R00432 or R00727 or R10343. No gene is listed for this step.
8) Succinate <=> Fumarate. Quinone + Succinate <=> Hydroquinone + Fumarate (R02164, EC 1.3.5.1). Catalysed by succinate dehydrogenase iron-sulfur subunit: Ccur_06190.
9) Fumarate <=> (S)-Malate. Reaction R01082. No gene is listed for this step.
10) (S)-Malate => Oxaloacetate. Reaction R00342 or R00361. No gene is listed for this step.

Further reactions
- Pyruvate <=> Acetyl-CoA. 2 Reduced ferredoxin + Acetyl-CoA + CO2 + 2 H+ <=> 2 Oxidized ferredoxin + Pyruvate + CoA (R01196, EC 1.2.7.1, 1.2.7.11). Catalysed by pyruvate ferredoxin oxidoreductase alpha subunit: Ccur_08370; pyruvate ferredoxin oxidoreductase beta subunit: Ccur_08360; pyruvate ferredoxin oxidoreductase gamma subunit: Ccur_08380; 2-oxoglutarate/2-oxoacid ferredoxin oxidoreductase subunit alpha: Ccur_07900; 2-oxoglutarate/2-oxoacid ferredoxin oxidoreductase subunit beta: Ccur_07890; pyruvate-ferredoxin/flavodoxin oxidoreductase: Ccur_09770.

Other genes on the map
- Ccur_06200: heterodisulfide reductase, subunit

Modules complete in this genome
- Citrate cycle, first carbon oxidation, oxaloacetate => 2-oxoglutarate (M00010)
- Pyruvate oxidation, pyruvate => acetyl-CoA (M00307)
